RNA processing > RNA modification > pseudouridylation
Sequoiadendron giganteum, MapMan bin assignment (PLAZA 5.0)

Identifier: 16.5.3
Parent bin: RNA processing > RNA modification
Child terms with annotated genes: RNA processing > RNA modification > pseudouridylation > tRNA pseudouridine synthase (TruA) (10); RNA processing > RNA modification > pseudouridylation > tRNA pseudouridine synthase (TruB) (1); RNA processing > RNA modification > pseudouridylation > dual-specificity tRNA/rRNA pseudouridine synthase (RluA) (5); RNA processing > RNA modification > pseudouridylation > tRNA pseudouridine synthase (Pus10) (1)

RNA processing > RNA modification > pseudouridylation > tRNA pseudouridine synthase (TruA) (10):
SEGI_02756 SEGI_02969 SEGI_04184 SEGI_08421 SEGI_09852 SEGI_25849 SEGI_25961 SEGI_28851 SEGI_32206 SEGI_34102

RNA processing > RNA modification > pseudouridylation > tRNA pseudouridine synthase (TruB) (1):
SEGI_35368

RNA processing > RNA modification > pseudouridylation > dual-specificity tRNA/rRNA pseudouridine synthase (RluA) (5):
SEGI_18542, SEGI_28811, SEGI_03069, SEGI_13958, SEGI_10014

RNA processing > RNA modification > pseudouridylation > tRNA pseudouridine synthase (Pus10) (1):
SEGI_14934
